Glycolysis in Companilactobacillus alimentarius DSM 20249

Class: Carbohydrate degradation. Proteins placed by automatic annotation (unreviewed entries).

Sub-pathway: D-glyceraldehyde 3-phosphate and glycerone phosphate from D-glucose
Step 2 of 4: glucose-6-phosphate isomerase (EC 5.3.1.9). Genes: pgi (LA20249_00845, A0A2K9HGN6)
  alpha-D-glucose 6-phosphate = beta-D-fructose 6-phosphate [RHEA:11816]
Step 3 of 4: 6-phosphofructokinase (EC 2.7.1.11). Genes: pfkA (LA20249_02315, A0A2K9HM95)
  beta-D-fructose 6-phosphate + ATP = beta-D-fructose 1,6-bisphosphate + ADP + H(+) [RHEA:16109]

Sub-pathway: D-glyceraldehyde 3-phosphate from glycerone phosphate
Step 1 of 1: triose-phosphate isomerase (EC 5.3.1.1). Genes: tpiA (LA20249_04855, A0A2K9HG76)
  D-glyceraldehyde 3-phosphate = dihydroxyacetone phosphate [RHEA:18585]

Sub-pathway: pyruvate from D-glyceraldehyde 3-phosphate
Step 2 of 5: phosphoglycerate kinase (EC 2.7.2.3). Genes: pgk (LA20249_04860, A0A2K9HPZ9)
  (2R)-3-phosphoglycerate + ATP = (2R)-3-phospho-glyceroyl phosphate + ADP [RHEA:14801]
Step 3 of 5: phosphoglycerate mutase (2,3-diphosphoglycerate-dependent) (EC 5.4.2.11); phosphoglycerate mutase (2,3-diphosphoglycerate-independent) (EC 5.4.2.12). Genes: gpmA (LA20249_10925, A0A2K9HJW7), gpmA (LA20249_10150, A0A2K9HRI1)
  (2R)-2-phosphoglycerate = (2R)-3-phosphoglycerate [RHEA:15901]
Step 4 of 5: phosphopyruvate hydratase (EC 4.2.1.11). Genes: eno (LA20249_04850, A0A2K9HG81)
  (2R)-2-phosphoglycerate = phosphoenolpyruvate + H2O [RHEA:10164]
Step 5 of 5: pyruvate kinase (EC 2.7.1.40). Genes: LA20249_02320 (A0A2K9HEV9)
  pyruvate + ATP = phosphoenolpyruvate + ADP + H(+) [RHEA:18157]
